A KEGG organism pathway
Organism: Streptomyces pactum (Prokaryotes > Bacteria > Actinomycetota > Streptomyces)
Derived from the reference map by orthology, which does not show that the pathway is active here.

Reactions
- 1D-myo-Inositol 3-phosphate => myo-Inositol. 1D-myo-Inositol 3-phosphate + H2O <=> myo-Inositol + Orthophosphate (R01187, EC 3.1.3.25). Catalysed by myo-inositol-1(or 4)-monophosphatase: B1H29_09500.
- 1-Phosphatidyl-D-myo-inositol => Inositol 1-phosphate. 1-Phosphatidyl-D-myo-inositol + H2O <=> Inositol 1-phosphate + 1,2-Diacyl-sn-glycerol (R03332, EC 3.1.4.3). Catalysed by phospholipase C: B1H29_05795.
- Inositol 1-phosphate => myo-Inositol. Inositol 1-phosphate + H2O <=> myo-Inositol + Orthophosphate (R01185, EC 3.1.3.25). Catalysed by myo-inositol-1(or 4)-monophosphatase: B1H29_09500.
- myo-Inositol <=> 2,4,6/3,5-Pentahydroxycyclohexanone. myo-Inositol + NAD+ <=> 2,4,6/3,5-Pentahydroxycyclohexanone + NADH + H+ (R01183, EC 1.1.1.18). Catalysed by myo-inositol 2-dehydrogenase / D-chiro-inositol 1-dehydrogenase: B1H29_05110, B1H29_07125, B1H29_33475.
- 2,4,6/3,5-Pentahydroxycyclohexanone <=> 3D-3,5/4-Trihydroxycyclohexane-1,2-dione. 2,4,6/3,5-Pentahydroxycyclohexanone <=> 3D-3,5/4-Trihydroxycyclohexane-1,2-dione + H2O (R02782, EC 4.2.1.44). Catalysed by inosose dehydratase: B1H29_05120.
- 3D-3,5/4-Trihydroxycyclohexane-1,2-dione => 5-Deoxy-D-glucuronate. 3D-3,5/4-Trihydroxycyclohexane-1,2-dione + H2O <=> 5-Deoxy-D-glucuronate (R08603, EC 3.7.1.22). Catalysed by 3D-(3,5/4)-trihydroxycyclohexane-1,2-dione acylhydrolase (decyclizing): B1H29_05155.
- 5-Deoxy-D-glucuronate <=> 2-Deoxy-5-keto-D-gluconic acid (R08503, EC 5.3.1.30). Catalysed by 5-deoxy-glucuronate isomerase: B1H29_05150.
- 2-Deoxy-5-keto-D-gluconic acid => 2-Deoxy-5-keto-D-gluconic acid 6-phosphate. 2-Deoxy-5-keto-D-gluconic acid + ATP <=> 2-Deoxy-5-keto-D-gluconic acid 6-phosphate + ADP (R05661, EC 2.7.1.92). Catalysed by 5-dehydro-2-deoxygluconokinase: B1H29_05140.
- 3-Oxopropanoate => Acetyl-CoA. 3-Oxopropanoate + CoA + NAD+ <=> Acetyl-CoA + CO2 + NADH + H+ (R00705, EC 1.2.1.18, 1.2.1.27). Catalysed by malonate-semialdehyde dehydrogenase (acetylating) / methylmalonate-semialdehyde dehydrogenase: B1H29_23860.
- 3-Oxopropanoate => Acetyl-CoA. 3-Oxopropanoate + CoA + NADP+ <=> Acetyl-CoA + CO2 + NADPH + H+ (R00706, EC 1.2.1.18). Catalysed by malonate-semialdehyde dehydrogenase (acetylating) / methylmalonate-semialdehyde dehydrogenase: B1H29_23860.
- Glycerone phosphate => D-Glyceraldehyde 3-phosphate. D-Glyceraldehyde 3-phosphate <=> Glycerone phosphate (R01015, EC 5.3.1.1). Catalysed by triosephosphate isomerase (TIM): B1H29_27680.
- 1D-myo-Inositol 3-phosphate => 1-Phosphatidyl-1D-myo-inositol 3-phosphate. 1D-myo-Inositol 3-phosphate + CDP-diacylglycerol <=> 1-Phosphatidyl-1D-myo-inositol 3-phosphate + CMP (R13328, EC 2.7.8.-). Catalysed by phosphatidylinositol phosphate synthase: B1H29_29985.
- myo-Inositol 4-phosphate => myo-Inositol. myo-Inositol 4-phosphate + H2O <=> myo-Inositol + Orthophosphate (R01186, EC 3.1.3.25). Catalysed by myo-inositol-1(or 4)-monophosphatase: B1H29_09500.
- D-Glucose 6-phosphate <=> 1D-myo-Inositol 3-phosphate (R07324, EC 5.5.1.4). Catalysed by myo-inositol-1-phosphate synthase: B1H29_06220, B1H29_18700.
- 1D-chiro-Inositol <=> 1-Keto-D-chiro-inositol. 1D-chiro-Inositol + NAD+ <=> 1-Keto-D-chiro-inositol + NADH + H+ (R09951, EC 1.1.1.369). Catalysed by myo-inositol 2-dehydrogenase / D-chiro-inositol 1-dehydrogenase: B1H29_05110, B1H29_07125, B1H29_33475.

This pathway is Inositol phosphate metabolism - Streptomyces pactum.
KEGG pathway spac00562
Class: Metabolism > Carbohydrate metabolism
